Organism: Achromobacter spanius. Proteins placed by automatic annotation (unreviewed entries).

Member: apolipoprotein N-acyltransferase (EC 2.3.1.269). Genes: lnt (CLM73_21945, A0A2S0IBY5)
  N-terminal S-1,2-diacyl-sn-glyceryl-L-cysteinyl-[lipoprotein] + a glycerophospholipid = N-acyl-S-1,2-diacyl-sn-glyceryl-L-cysteinyl-[lipoprotein] + a 2-acyl-sn-glycero-3-phospholipid + H(+) [RHEA:48228]

Pathway: lipoprotein biosynthesis (N-acyl transfer) (protein modification) in Achromobacter spanius.
